Hydrogen sulfide biosynthesis in Mycobacterium intermedium

Class: Sulfur metabolism. Proteins placed by automatic annotation (unreviewed entries).

Sub-pathway: sulfite from sulfate
Step 1 of 3: sulfate adenylyltransferase (EC 2.7.7.4). Genes: cysD (BST27_09605, A0A1E3SGX2)
  sulfate + ATP + H(+) = adenosine 5'-phosphosulfate + diphosphate [RHEA:18133]
Step 1 of 3: sulfate adenylyltransferase (EC 2.7.7.4); adenylyl-sulfate kinase (EC 2.7.1.25). Genes: cysC (BST27_18970, A0A1E3SD54), cysC (BST27_09600, A0A1E3SII9)
  sulfate + ATP + H(+) = adenosine 5'-phosphosulfate + diphosphate [RHEA:18133]
  adenosine 5'-phosphosulfate + ATP = 3'-phosphoadenylyl sulfate + ADP + H(+) [RHEA:24152]
